A KEGG organism pathway
Organism: Kocuria flava (Prokaryotes > Bacteria > Actinomycetota > Kocuria)
Genes are placed on KEGG's reference pathway by orthology. The organism may not use every step.

Genes
- AS188_02805: peptidylprolyl isomerase [K03767; EC 5.2.1.8]

Name of this pathway: Viral life cycle - HIV-1 - Kocuria flava
KEGG pathway kfv03250
Class: Genetic Information Processing > Information processing in viruses
